Fatty Acid Metabolism in Nocardioides exalbidus DSM 22017
Subsystem of EMBL GEMs Nocardioides exalbidus DSM 22017, a genome-scale metabolic model of Nocardioides exalbidus DSM 22017. It holds 8 reactions and 7 genes.
The model file names no subsystems; reactions are grouped by the subsystem or pathway that their identifiers have in BiGG, VMH, KEGG or MetaCyc, so a group may be only a fragment of its pathway.

reaction | equation | compartment | EC | gene rule | PMID
Palmitoyl CoA desaturase  n C160CoA   n C161CoA | H+ + NADPH + O2 + Palmitoyl-CoA (n-C16:0CoA) -> 2 H2O + Hexadecenoyl-CoA (n-C16:1CoA) + NADP+ | cytosol | 1.14.19.1 | WP_090968263.1 | -
Stearoyl CoA desaturase  n C180CoA   n C181CoA | H+ + NADPH + O2 + Stearoyl-CoA (n-C18:0CoA) -> 2 H2O + NADP+ + Octadecenoyl-CoA (n-C18:1CoA) | cytosol | 1.14.19.1 | WP_090967804.1 | -
FAO10 | ATP + 9 CoA + 7 FAD + 8 H2O + 8 NAD+ + Octadecenoate (n-C18:1) -> 9 Acetyl-CoA + AMP + 7 FADH2 + 8 H+ + 8 NADH + Diphosphate | cytosol | - | WP_090968738.1 and WP_090968739.1 and WP_090969512.1 and WP_090969824.1 | -
FAO11 | ATP + 8 CoA + 6 FAD + 7 H2O + Hexadecenoate (n-C16:1) + 7 NAD+ -> 8 Acetyl-CoA + AMP + 6 FADH2 + 7 H+ + 7 NADH + Diphosphate | cytosol | - | WP_090968738.1 and WP_090968739.1 and WP_090969512.1 and WP_090969824.1 | -
Fatty acid oxidation (n-C16:0) | ATP + 8 CoA + 7 FAD + 7 H2O + Hexadecanoate (n-C16:0) + 7 NAD+ -> 8 Acetyl-CoA + AMP + 7 FADH2 + 7 H+ + 7 NADH + Diphosphate | cytosol | - | WP_090968738.1 and WP_090968739.1 and WP_090969512.1 and WP_090969824.1 | -
Fatty acid oxidation (octadecanoate) | ATP + 9 CoA + 8 FAD + 8 H2O + 8 NAD+ + Octadecanoate (n-C18:0) -> 9 Acetyl-CoA + AMP + 8 FADH2 + 8 H+ + 8 NADH + Diphosphate | cytosol | - | WP_090968738.1 and WP_090968739.1 and WP_090969512.1 and WP_090969824.1 | -
Fatty acid synthase  n C140 | Dodecanoate (n-C12:0) + 3 H+ + Malonyl-CoA + 2 NADPH -> CO2 + CoA + H2O + 2 NADP+ + Tetradecanoate (n-C14:0) | cytosol | 2.3.1.85 | WP_090970052.1 | -
Fatty acid oxidation (tetradecanoate) | ATP + 7 CoA + 6 FAD + 6 H2O + 6 NAD+ + Tetradecanoate (n-C14:0) -> 7 Acetyl-CoA + AMP + 6 FADH2 + 6 H+ + 6 NADH + Diphosphate | cytosol | - | WP_090968738.1 and WP_090968739.1 and WP_090969512.1 and WP_090969824.1 | -